Organism: Sphingomonas piscis. Proteins placed by automatic annotation (unreviewed entries).

Sub-pathway: D-glyceraldehyde 3-phosphate and beta-D-fructose 6-phosphate from D-ribose 5-phosphate and D-xylulose 5-phosphate (non-oxidative stage)
Step 2 of 3: transaldolase (EC 2.2.1.2). Genes: fsa (G7077_12035, A0A6G7YS19)
  D-sedoheptulose 7-phosphate + D-glyceraldehyde 3-phosphate = D-erythrose 4-phosphate + beta-D-fructose 6-phosphate [RHEA:17053]

Sub-pathway: D-ribulose 5-phosphate from D-glucose 6-phosphate (oxidative stage)
Step 1 of 3: glucose-6-phosphate dehydrogenase (NADP(+)) (EC 1.1.1.49); glucose-6-phosphate dehydrogenase [NAD(P)(+)] (EC 1.1.1.363). Genes: zwf (G7077_04595, A0A6G7YNI0)
  D-glucose 6-phosphate + NADP(+) = 6-phospho-D-glucono-1,5-lactone + NADPH + H(+) [RHEA:15841]
Step 2 of 3: 6-phosphogluconolactonase (EC 3.1.1.31). Genes: pgl (G7077_09740, A0A6G7YTI3)
  6-phospho-D-glucono-1,5-lactone + H2O = 6-phospho-D-gluconate + H(+) [RHEA:12556]

Pathway: pentose phosphate pathway (carbohydrate degradation) in Sphingomonas piscis.
